Organism: Calamus simplicifolius
Source: MapMan bin assignment (PLAZA 5.0)

Subgroup 1 (3):
CALSI_Maker00022073, CALSI_Maker00012991, CALSI_Maker00043047

MapMan bin: Protein homeostasis > ubiquitin-proteasome system > ubiquitin-fold protein conjugation > HUB conjugation
Identifier: 19.2.2.4
Parent bin: Protein homeostasis > ubiquitin-proteasome system > ubiquitin-fold protein conjugation
Child terms with annotated genes: Protein homeostasis > ubiquitin-proteasome system > ubiquitin-fold protein conjugation > HUB conjugation > ubiquitin-fold protein (HUB) (3)
